Basal transcription factors - Coccinella septempunctata (seven-spotted ladybird)
KEGG pathway cset03022
Organism: Coccinella septempunctata (seven-spotted ladybird) (Eukaryotes > Animals > Insects > Coleoptera)
Genes are placed on KEGG's reference pathway by orthology. The organism may not use every step.
Class: Genetic Information Processing > Transcription

## Genes
TfIIA-L (123312822): transcription initiation factor IIA subunit 1 [K03122]
TfIIA-S (123306516): transcription initiation factor IIA subunit 2 [K03123]
TfIIB (123312101): transcription initiation factor IIB [K03124]
Trf2 (123320646): TATA box-binding protein-like 1 [K03120]
Tbp (123306851): TATA-box-binding protein [K03120]
123309245: TATA-box-binding protein [K03120]
Taf1 (123312460): transcription initiation factor TFIID subunit 1 isoform X1 [K03125; EC 2.3.1.48, 2.7.11.1]
Taf2 (123314514): transcription initiation factor TFIID subunit 2 [K03128]
Taf7 (123320830): transcription initiation factor TFIID subunit 7 isoform X1 [K03132]
123308607: transcription initiation factor TFIID subunit 8-like [K14649]
Taf3 (123321767): transcription initiation factor TFIID subunit 3 isoform X1 [K14650]
Taf10 (123312535): transcription initiation factor TFIID subunit 10 [K03134]
Taf5 (123312118): transcription initiation factor TFIID subunit 5 [K03130]
Taf4 (123313912): transcription initiation factor TFIID subunit 4 isoform X1 [K03129]
Taf12 (123309424): transcription initiation factor TFIID subunit 12 [K03126]
Taf6 (123311959): transcription initiation factor TFIID subunit 6 [K03131]
123315514: uncharacterized protein LOC123315514 isoform X1 [K03131]
Taf9 (123310946): transcription initiation factor TFIID subunit 9 [K03133]
Taf11 (123313457): transcription initiation factor TFIID subunit 11 [K03135]
Taf13 (123315535): transcription initiation factor TFIID subunit 13 isoform X1 [K03127]
TfIIEalpha (123312547): general transcription factor IIE subunit 1 [K03136]
TfIIEbeta (123307455): general transcription factor IIE subunit 2 [K03137]
TfIIFalpha (123318429): general transcription factor IIF subunit 1 [K03138]
TfIIFbeta (123322213): general transcription factor IIF subunit 2 [K03139; EC 5.6.2.-]
Tfb1 (123310100): general transcription factor IIH subunit 1 [K03141]
Ssl1 (123313422): general transcription factor IIH subunit 2 [K03142]
Tfb4 (123313746): general transcription factor IIH subunit 3 [K03143]
mrn (123308249): general transcription factor IIH subunit 4 [K03144]
hay (123316102): general transcription and DNA repair factor IIH helicase subunit XPB [K10843; EC 5.6.2.4]
Xpd (123321837): general transcription and DNA repair factor IIH helicase subunit XPD [K10844; EC 5.6.2.3]
Tfb5 (123318028): general transcription factor IIH subunit 5 [K10845]
Cdk7 (123314917): cyclin-dependent kinase 7 [K02202; EC 2.7.11.22, 2.7.11.23]
Mat1 (123306788): CDK-activating kinase assembly factor MAT1 [K10842]
123307294: cyclin-H [K06634]
